A KEGG organism pathway
Organism: Talpa occidentalis (Iberian mole) (Eukaryotes > Animals > Mammals > Eulipotyphla)
The steps and any description are KEGG's general ones. This genome's genes are matched to them by orthology.

Interactions and regulation (reference wiring, genes placed by orthology)
- L-Adrenaline activates ADRB1/ADRB2/ADRB3.
- ADRB1/ADRB2/ADRB3 activates 119236959 [GNAS]/119236970 [GNAS].
- 119236959 [GNAS]/119236970 [GNAS] activates ADCY5/ADCY6.
- ADCY5/ADCY6 activates 3',5'-Cyclic AMP.
- 3',5'-Cyclic AMP activates PRKACB/PRKACA.
- PRKACB/PRKACA activates CREB1 and KCNMA1.
- CREB1 induces expression of REN.
- L-Noradrenaline activates ADRB1/ADRB2/ADRB3.
- Prostaglandin E2 activates PTGER2/PTGER4.
- PTGER2/PTGER4 activates 119236959 [GNAS]/119236970 [GNAS].
- Adenosine activates ADORA1.
- ADORA1 activates GNAI3/GNAI1/GNAI2.
- GNAI3/GNAI1/GNAI2 inhibits ADCY5/ADCY6.
- ADCYAP1 activates ADCYAP1R1.
- ADCYAP1R1 activates 119236959 [GNAS]/119236970 [GNAS].
- AQP1 indirectly activates PTGER2/PTGER4.
- Calcium cation inhibits ADCY5/ADCY6.
- EDN1/EDN2/EDN3 activates EDNRA.
- EDNRA activates 119232758 [GNAQ].
- EDNRA inhibits KCNJ2.
- 119232758 [GNAQ] activates PLCB4 group (PLCB4, PLCB1, PLCB2, PLCB3).
- PLCB4 group activates D-myo-Inositol 1,4,5-trisphosphate.
- D-myo-Inositol 1,4,5-trisphosphate activates ITPR1/ITPR2/ITPR3.
- AGTR1 activates Angiotensin II.
- AGTR1 activates 119232758 [GNAQ].
- Calcium cation activates PDE1C/PDE1B/PDE1A and CALML4 group (CALML4, CALM1, CALML5, CALM3, CALM2, 119244652 [CALM], 119256891 [CALM]).
- CALML4 group activates PPP3CC group (PPP3CC, PPP3CB, PPP3CA, PPP3R2, PPP3R1).
- Nitric oxide activates GUCY1A1 group (GUCY1A1, GUCY1A2, GUCY1B1, 119259767 [GUCY1B]).
- GUCY1A1 group activates 3',5'-Cyclic GMP.
- 3',5'-Cyclic GMP inhibits PDE3A/PDE3B.
- NPPA activates NPR1.
- NPR1 activates 3',5'-Cyclic GMP.

Genes
- ACE (119230616): angiotensin-converting enzyme isoform X1 [K01283; EC 3.4.15.1]
- 119232510: angiotensin-converting enzyme-like protein Ace3 [K01283; EC 3.4.15.1]
- CTSB (119258045): cathepsin B [K01363; EC 3.4.22.1]
- REN (119234263): renin isoform X1 [K01380; EC 3.4.23.15]
- CALML4 (119238785): calmodulin-like protein 4 [K02183]
- CALM1 (119239286): calmodulin-1 [K02183]
- 119244652: calmodulin [K02183]
- CALML5 (119245264): calmodulin-like protein 5 [K02183]
- CALM3 (119249470): calmodulin-3 isoform X1 [K02183]
- 119256891: calmodulin [K02183]
- CALM2 (119259328): calmodulin-2 [K02183]
- ADRB1 (119234190): adrenergic receptor beta-1 [K04141]
- ADRB2 (119242701): adrenergic receptor beta-2 [K04142]
- ADRB3 (119257809): adrenergic receptor beta-3 [K04143]
- AGTR1 (119256911): angiotensin II receptor type 1 [K04166]
- EDNRA (119234539): endothelin receptor type A [K04197]
- PTGER2 (119239091): prostaglandin E receptor 2 [K04259]
- PTGER4 (119260883): prostaglandin E receptor 4 [K04261]
- ADORA1 (119233997): adenosine receptor A1 [K04265]
- PRKACB (119236720): cAMP-dependent protein kinase catalytic subunit beta isoform X2 [K04345; EC 2.7.11.11]
- PRKACA (119241031): cAMP-dependent protein kinase catalytic subunit alpha isoform X1 [K04345; EC 2.7.11.11]
- PPP3CC (119234581): serine/threonine-protein phosphatase 2B catalytic subunit gamma isoform isoform X1 [K04348; EC 3.1.3.16]
- PPP3CB (119234881): serine/threonine-protein phosphatase 2B catalytic subunit beta isoform isoform X1 [K04348; EC 3.1.3.16]
- PPP3CA (119243687): protein phosphatase 3 catalytic subunit alpha [K04348; EC 3.1.3.16]
- ADCYAP1R1 (119244187): pituitary adenylate cyclase-activating polypeptide type I receptor [K04587]
- GNAI3 (119235137): guanine nucleotide-binding protein G(i) subunit alpha-3 [K04630]
- GNAI1 (119244853): guanine nucleotide-binding protein G(i) subunit alpha-1 isoform X1 [K04630]
- GNAI2 (119260497): guanine nucleotide-binding protein G(i) subunit alpha-2 [K04630]
- 119236959: LOW QUALITY PROTEIN: guanine nucleotide-binding protein G(s) subunit alpha isoforms XLas-like [K04632]
- 119236970: neuroendocrine secretory protein 55-like [K04632]
- 119232758: guanine nucleotide-binding protein G(q) subunit alpha [K04634]
- CACNA1C (119247058): voltage-dependent L-type calcium channel subunit alpha-1C isoform X1 [K04850]
- CACNA1D (119237589): voltage-dependent L-type calcium channel subunit alpha-1D isoform X1 [K04851]
- CACNA1F (119246715): voltage-dependent L-type calcium channel subunit alpha-1F isoform X1 [K04853]
- CACNA1S (119234060): voltage-dependent L-type calcium channel subunit alpha-1S [K04857]
- KCNMA1 (119234626): calcium-activated potassium channel subunit alpha-1 isoform X7 [K04936]
- ITPR1 (119255045): inositol 1,4,5-trisphosphate receptor type 1 [K04958]
- ITPR2 (119247621): inositol 1,4,5-trisphosphate receptor type 2 isoform X1 [K04959]
- ITPR3 (119252349): inositol 1,4,5-trisphosphate receptor type 3 isoform X1 [K04960]
- KCNJ2 (119230708): inward rectifier potassium channel 2 [K04996]
- CLCA1 (119235572): LOW QUALITY PROTEIN: calcium-activated chloride channel regulator 1 [K05027]
- CLCA2 (119235310): calcium-activated chloride channel regulator 2 [K05028]
- 119235409: calcium-activated chloride channel regulator 4 [K05030]
- 119235749: calcium-activated chloride channel regulator 4-like [K05030]
- EDN3 (119237029): endothelin-3 [K05227]
- ADCYAP1 (119243158): pituitary adenylate cyclase-activating polypeptide [K05262]
- PLCB4 (119232648): 1-phosphatidylinositol 4,5-bisphosphate phosphodiesterase beta-4 [K05858; EC 3.1.4.11]
- PLCB1 (119232657): 1-phosphatidylinositol 4,5-bisphosphate phosphodiesterase beta-1 isoform X6 [K05858; EC 3.1.4.11]
- PLCB2 (119238483): 1-phosphatidylinositol 4,5-bisphosphate phosphodiesterase beta-2 [K05858; EC 3.1.4.11]
- PLCB3 (119250024): 1-phosphatidylinositol 4,5-bisphosphate phosphodiesterase beta-3 [K05858; EC 3.1.4.11]
- CREB1 (119256146): cyclic AMP-responsive element-binding protein 1 isoform X1 [K05870]
- PPP3R2 (119231203): calcineurin subunit B type 2 [K06268]
- PPP3R1 (119259019): calcineurin subunit B type 1 isoform X1 [K06268]
- ADCY5 (119257456): adenylate cyclase type 5 [K08045; EC 4.6.1.1]
- ADCY6 (119247875): adenylate cyclase type 6 isoform X2 [K08046; EC 4.6.1.1]
- AGT (119244778): angiotensinogen [K09821]
- 119256515: angiotensinogen [K09821]
- AQP1 (119244178): aquaporin-1 [K09864]
- GUCY1A1 (119234846): guanylate cyclase soluble subunit alpha-1 [K12318; EC 4.6.1.2]
- GUCY1A2 (119240897): guanylate cyclase soluble subunit alpha-2 [K12318; EC 4.6.1.2]
- GUCY1B1 (119233404): guanylate cyclase soluble subunit beta-1 [K12319; EC 4.6.1.2]
- 119259767: guanylate cyclase soluble subunit beta-2-like [K12319; EC 4.6.1.2]
- NPR1 (119235862): atrial natriuretic peptide receptor 1 isoform X1 [K12323; EC 4.6.1.2]
- NPPA (119236026): natriuretic peptide A [K12334]
- PDE3B (119255494): LOW QUALITY PROTEIN: cGMP-inhibited 3',5'-cyclic phosphodiesterase 3B [K13296; EC 3.1.4.17]
- PDE1C (119244250): dual specificity calcium/calmodulin-dependent 3',5'-cyclic nucleotide phosphodiesterase 1C isoform X6 [K13755; EC 3.1.4.17]
- PDE1B (119248017): dual specificity calcium/calmodulin-dependent 3',5'-cyclic nucleotide phosphodiesterase 1B isoform X1 [K13755; EC 3.1.4.17]
- PDE1A (119255999): dual specificity calcium/calmodulin-dependent 3',5'-cyclic nucleotide phosphodiesterase 1A isoform X2 [K13755; EC 3.1.4.17]
- ORAI1 (119245015): LOW QUALITY PROTEIN: calcium release-activated calcium channel protein 1 [K16056]
- EDN1 (119251937): endothelin-1 [K16366]
- EDN2 (119236105): endothelin-2 [K16367]
- PDE3A (119247652): cGMP-inhibited 3',5'-cyclic phosphodiesterase 3A [K19021; EC 3.1.4.17]
- PRKG2 (119260972): cGMP-dependent protein kinase 2 isoform X2 [K19477; EC 2.7.11.12]

The pathway described above: Renin secretion - Talpa occidentalis (Iberian mole)
KEGG pathway tod04924
Class: Organismal Systems > Endocrine system

The aspartyl-protease renin is the key regulator of the renin-angiotensin-aldosterone system, which is critically involved in extracellular fluid volume and blood pressure homeostasis of the body. Renin is synthesized, stored in, and released into circulation by the juxtaglomerular (JG) cells of the kidney. Secretion of renin from JG cells at the organ level is controlled by the four main mechanisms: the sympathetic nervous system, the local JG apparatus baroreflex, the macula densa mechanism, and several hormones acting locally within the JG apparatus. Renin secretion at the level of renal JG cells appears to be controlled mainly by classic second messengers, namely cAMP, cGMP, and free cytosolic calcium concentration. While cAMP generally stimulates renin release and the intracellular calcium concentration suppresses the exocytosis of renin, the effects of cGMP in the regulation of the renin system are more complex as it both may stimulate or inhibit renin release.
